A pathway in Equus caballus.


Members (7): TBC1D4, SLC2A4, INSR, IRS1, AKT2, RPS6KB1, MTOR

Compounds: X (CHEBI:36080), X (KEGG Compound C00562), insulin (CHEBI:5931), P (CHEBI:28659)

This is the pathway: Insulin signaling in adipocytes (normal condition)
Organism: Equus caballus. WikiPathways WP3634.
This pathway was inferred from Homo sapiens pathway WP3634.gpml (WP3634_r137773) with a 88.0% conversion rate.
Classified as: fat cell; insulin signaling pathway

The paper (1) describes insulin signalling in human adipocytes under normal and diabetic states using mathematical models based on experimental data. This model corresponds to insulin signalling under normal conditions. Insulin signalling under diabetic condition is represented in WP3635.
The model has been converted to GPML using the PathSBML plugin from PathVIsio, importing the model BIOMD0000000448 from the BioModels Database directly. The layout has been improved manually.

Proteins on this pathway have targeted assays available via the CPTAC Assay Portal.

Notes on components:
- INSR: Inactive, plasma membrane
- INSR: Inactive, internalized
- INSR: insulin bound
- INSR: internalized and tyrosine phosphorylated
- INSR: Tyrosine phosphorylated
- X: inactive feedback protein
- X: active feedback protein
References:
- Brännmark C et al. (2013) Insulin signaling in type 2 diabetes: experimental and modeling analyses reveal mechanisms of insulin resistance in human adipocytes. J Biol Chem. PMID 23400783